One subsystem of EMBL GEMs Tateyamaria omphalii DOK1 4, a genome-scale metabolic model of Tateyamaria omphalii DOK1 4: 59 reactions and 58 genes.
The model file names no subsystems; reactions are grouped by the subsystem or pathway that their identifiers have in BiGG, VMH, KEGG or MetaCyc, so a group may be only a fragment of its pathway.

reaction | equation | compartment | EC | gene rule | PMID
2 Phosphoglycolate transport inout via proton symport | H+ [extracellular space] + 2-Phosphoglycolate [extracellular space] ⇌ 2-Phosphoglycolate [cytosol] + H+ [cytosol] | several | - | - | -
3  AMP transport inout via proton symport | 3'-AMP [extracellular space] + H+ [extracellular space] ⇌ H+ [cytosol] + 3'-AMP [cytosol] | several | - | - | -
3  CMP transport in via proton symport | 3'-cmp [extracellular space] + H+ [extracellular space] ⇌ H+ [cytosol] + 3'-cmp [cytosol] | several | - | - | -
Guanosine 3  phsophate transport inout via proton symport | 3'-GMP [extracellular space] + H+ [extracellular space] ⇌ H+ [cytosol] + 3'-GMP [cytosol] | several | - | - | -
3  UMP transport in via proton symport | 3'-UMP [extracellular space] + H+ [extracellular space] ⇌ H+ [cytosol] + 3'-UMP [cytosol] | several | - | - | -
L-alanine transport via ABC system | ATP [cytosol] + H2O [cytosol] + L-Alanine [extracellular space] → ADP [cytosol] + L-Alanine [cytosol] + H+ [cytosol] + Phosphate [cytosol] | several | - | WP_076626556.1 and WP_076626558.1 and WP_076626584.1 and WP_076629850.1 and WP_076629857.1 | -
L asparagine reversible transport via proton symport | L-Asparagine [extracellular space] + H+ [extracellular space] ⇌ L-Asparagine [cytosol] + H+ [cytosol] | several | - | - | -
Cadminum transport out via antiport | Cadmium [cytosol] + H+ [extracellular space] + Potassium [extracellular space] → H+ [cytosol] + Potassium [cytosol] + Cadmium [extracellular space] | several | - | WP_076628677.1 | -
Choline sulfate transport in via ABC system | ATP [cytosol] + H2O [cytosol] + Choline sulfate [extracellular space] → ADP [cytosol] + H+ [cytosol] + Phosphate [cytosol] + Choline sulfate [cytosol] | several | - | - | -
Citrate transport in via Ni complex | Citrate [extracellular space] + H+ [extracellular space] + Nickel [extracellular space] → Citrate [cytosol] + H+ [cytosol] + Nickel [cytosol] | several | - | - | -
Cobalt (Co+2) transport via diffusion (extracellular to cytoplasm) | Co2+ [cytosol] ⇌ Co2+ [extracellular space] | several | - | WP_076629231.1 | -
Copper export via ATPase | ATP [cytosol] + Cu2+ [cytosol] + H2O [cytosol] → ADP [cytosol] + H+ [cytosol] + Phosphate [cytosol] + Cu2+ [extracellular space] | several | 3.6.3.4 | WP_076626366.1 or WP_076629429.1 | -
Dodecanoate transport via proton symport | Dodecanoate (n-C12:0) [periplasm] + H+ [periplasm] → Dodecanoate (n-C12:0) [cytosol] + H+ [cytosol] | several | - | WP_076626413.1 | -
Dextrin transport in via proton symport | H+ [extracellular space] + Dextrin [extracellular space] → H+ [cytosol] + Dextrin [cytosol] | several | - | - | -
Dihydroxyacetone transport via facilitated diffusion | Dihydroxyacetone [extracellular space] ⇌ Dihydroxyacetone [cytosol] | several | - | - | -
Iron (II) transport via ABC system | ATP [cytosol] + H2O [cytosol] + Fe2+ [extracellular space] → ADP [cytosol] + Fe2+ [cytosol] + H+ [cytosol] + Phosphate [cytosol] | several | - | (WP_076626529.1 and WP_076627216.1) or (WP_076627893.1 and WP_076629332.1 and WP_076630207.1) | -
Iron (III) transport via ABC system | ATP [cytosol] + H2O [cytosol] + Fe3+ [extracellular space] → ADP [cytosol] + Fe3+ [cytosol] + H+ [cytosol] + Phosphate [cytosol] | several | 3.6.3.30 | WP_076626529.1 and WP_076627216.1 | -
D-fructose transport via PEP:Pyr PTS | Phosphoenolpyruvate [cytosol] + D-Fructose [extracellular space] → D-Fructose 1-phosphate [cytosol] + Pyruvate [cytosol] | several | - | WP_076629606.1 | -
D-galactose transport via ABC system | ATP [cytosol] + H2O [cytosol] + D-Galactose [extracellular space] → ADP [cytosol] + D-Galactose [cytosol] + H+ [cytosol] + Phosphate [cytosol] | several | 3.6.3.17 | WP_076626333.1 and WP_076626335.1 and WP_076626613.1 | -
D-galactonate transport via proton symport, reversible | D-Galactonate [extracellular space] + H+ [extracellular space] ⇌ D-Galactonate [cytosol] + H+ [cytosol] | several | - | - | -
Galactarate transport in via proton symport | H+ [extracellular space] + D Galactarate [extracellular space] → H+ [cytosol] + D Galactarate [cytosol] | several | - | - | -
D-glucose transport via ABC system | ATP [cytosol] + H2O [cytosol] + D-Glucose [extracellular space] → ADP [cytosol] + D-Glucose [cytosol] + H+ [cytosol] + Phosphate [cytosol] | several | 3.6.3.17 | WP_076630597.1 and WP_076630598.1 and WP_076630600.1 | -
L-glutamate transport via ABC system | ATP [cytosol] + H2O [cytosol] + L-Glutamate [extracellular space] → ADP [cytosol] + L-Glutamate [cytosol] + H+ [cytosol] + Phosphate [cytosol] | several | 3.6.3.21 | WP_076628409.1 and WP_083957691.1 | -
Glycine transport via ABC system | ATP [cytosol] + H2O [cytosol] + Glycine [periplasm] → ADP [cytosol] + Glycine [cytosol] + H+ [cytosol] + Phosphate [cytosol] | several | - | WP_076628812.1 and WP_076628813.1 and WP_076628814.1 and WP_076628816.1 | -
Glycine betaine transport via proton symport, reversible | Glycine betaine [extracellular space] + H+ [extracellular space] ⇌ Glycine betaine [cytosol] + H+ [cytosol] | several | - | WP_076626381.1 or WP_076627284.1 | -
Hydrogen transport | H2 [cytosol] ⇌ H2 [extracellular space] | several | - | - | -
Hexanesulfonate transport via ABC system | ATP [cytosol] + H2O [cytosol] + Hexanesulfonate [extracellular space] → ADP [cytosol] + H+ [cytosol] + Phosphate [cytosol] + Hexanesulfonate [cytosol] | several | - | - | -
L-isoleucine transport via ABC system | ATP [cytosol] + H2O [cytosol] + L-Isoleucine [extracellular space] → ADP [cytosol] + H+ [cytosol] + L-Isoleucine [cytosol] + Phosphate [cytosol] | several | - | WP_076626556.1 and WP_076626558.1 and WP_076626584.1 and WP_076629850.1 and WP_076629857.1 | -
Inositol transport in via proton symport | H+ [extracellular space] + Myo-Inositol [extracellular space] ⇌ H+ [cytosol] + Myo-Inositol [cytosol] | several | - | - | -
L-leucine transport via ABC system | ATP [cytosol] + H2O [cytosol] + L-Leucine [extracellular space] → ADP [cytosol] + H+ [cytosol] + L-Leucine [cytosol] + Phosphate [cytosol] | several | - | WP_076626556.1 and WP_076626558.1 and WP_076626584.1 and WP_076629850.1 and WP_076629857.1 | -
L lysine transport out via proton antiport reversible | L-Lysine [cytosol] + H+ [extracellular space] → H+ [cytosol] + L-Lysine [extracellular space] | several | - | WP_076629023.1 | -
D malate transport in via proton symport | H+ [extracellular space] + D-Malate [extracellular space] → H+ [cytosol] + D-Malate [cytosol] | several | - | - | -
Maltose transport via ABC system | ATP [cytosol] + H2O [cytosol] + Maltose [extracellular space] → ADP [cytosol] + H+ [cytosol] + Maltose [cytosol] + Phosphate [cytosol] | several | 3.6.3.19 | WP_076630597.1 and WP_076630598.1 and WP_076630600.1 | -
MALTHPabc | ATP [cytosol] + H2O [cytosol] + Maltoheptaose [extracellular space] → ADP [cytosol] + H+ [cytosol] + Maltoheptaose [cytosol] + Phosphate [cytosol] | several | - | WP_076630597.1 and WP_076630598.1 and WP_076630600.1 | -
Mannotetraose transport via ABC transporter | ATP [cytosol] + H2O [cytosol] + Mannotetraose [extracellular space] → ADP [cytosol] + H+ [cytosol] + Phosphate [cytosol] + Mannotetraose [cytosol] | several | - | - | -
Magnesium transport in/out via permease (no H+) | Magnesium [extracellular space] → Magnesium [cytosol] | several | - | WP_076629231.1 or WP_076630110.1 | -
Manganese transport via ABC system | ATP [cytosol] + H2O [cytosol] + Mn2+ [extracellular space] → ADP [cytosol] + H+ [cytosol] + Mn2+ [cytosol] + Phosphate [cytosol] | several | 3.6.3.35 | WP_076629813.1 and WP_076629814.1 and WP_076629815.1 and WP_076630414.1 | -
Ammonia ireversible transport (periplasm) | H+ [periplasm] + Ammonium [periplasm] → H+ [cytosol] + Ammonium [cytosol] | several | - | WP_076629259.1 | -
O-antigen unit (O5) translocase | H+ [periplasm] + Undecaprenyl diphosphate galactose-rhamnose-mannose-abequose-acetyl [cytosol] → H+ [cytosol] + Undecaprenyl diphosphate galactose-rhamnose-mannose-abequose-acetyl [periplasm] | several | - | - | -
O-antigen unit (O5) translocase | Undecaprenyl diphosphate galactose-rhamnose-mannose-abequose-acetyl [periplasm] → Undecaprenyl diphosphate galactose-rhamnose-mannose-abequose-acetyl [extracellular space] | several | - | - | -
Octadecanoate transport via proton symport | H+ [periplasm] + Octadecanoate (n-C18:0) [periplasm] → H+ [cytosol] + Octadecanoate (n-C18:0) [cytosol] | several | - | WP_076629256.1 | -
Octadecenoate transport via proton symport | H+ [periplasm] + Octadecenoate (n-C18:1) [periplasm] → H+ [cytosol] + Octadecenoate (n-C18:1) [cytosol] | several | - | WP_076629256.1 | -
Pdima translocase | Phthiocerol dimycocerosate A (Mtb) [cytosol] → Phthiocerol dimycocerosate A (Mtb) [extracellular space] | several | - | - | -
Phosphate transport via ABC system | ATP [cytosol] + H2O [cytosol] + Phosphate [extracellular space] → ADP [cytosol] + H+ [cytosol] + 2 Phosphate [cytosol] | several | 3.6.3.27 | WP_076627326.1 or (WP_076627324.1 and WP_076627325.1 and WP_076627326.1 and WP_076630177.1) | -
Putrescine transport via ABC system | ATP [cytosol] + H2O [cytosol] + Putrescine [extracellular space] → ADP [cytosol] + H+ [cytosol] + Phosphate [cytosol] + Putrescine [cytosol] | several | 3.6.3.31 | WP_076629701.1 and WP_076629702.1 and WP_076629703.1 and WP_076629704.1 | -
Agmatine/putrescine antiporter (periplasm) | Putrescine [cytosol] + Agmatine [periplasm] ⇌ Agmatine [cytosol] + Putrescine [periplasm] | several | - | WP_076629646.1 | -
Raffinose transport in via proton symport | H+ [extracellular space] + Raffinose [extracellular space] → H+ [cytosol] + Raffinose [cytosol] | several | - | - | -
D-ribose transport via ABC system | ATP [cytosol] + H2O [cytosol] + D-Ribose [extracellular space] → ADP [cytosol] + H+ [cytosol] + Phosphate [cytosol] + D-Ribose [cytosol] | several | 3.6.3.17 | WP_076630597.1 and WP_076630598.1 and WP_076630600.1 | -
Sulfate transport in via proton symport | H+ [extracellular space] + Sulfate [extracellular space] → H+ [cytosol] + Sulfate [cytosol] | several | - | WP_076628061.1 | -
Spermidine transport via ABC system | ATP [cytosol] + H2O [cytosol] + Spermidine [extracellular space] → ADP [cytosol] + H+ [cytosol] + Phosphate [cytosol] + Spermidine [cytosol] | several | 3.6.3.31 | - | -
Spermidine transport in via proton symport | H+ [periplasm] + Spermidine [periplasm] → H+ [cytosol] + Spermidine [cytosol] | several | - | - | -
Sucrose transport via PEP:Pyr PTS | Phosphoenolpyruvate [cytosol] + Sucrose [extracellular space] → Pyruvate [cytosol] + Sucrose 6-phosphate [cytosol] | several | - | - | -
Tartrate/succinate antiporter | Succinate [cytosol] + L-tartrate [extracellular space] ⇌ L-tartrate [cytosol] + Succinate [extracellular space] | several | - | - | -
Thiamine transport via ABC system | ATP [cytosol] + H2O [cytosol] + Thiamin [extracellular space] → ADP [cytosol] + H+ [cytosol] + Phosphate [cytosol] + Thiamin [cytosol] | several | - | WP_076629460.1 and WP_076629461.1 and WP_076630369.1 | -
Trehalose  transport via ABC system | ATP [cytosol] + H2O [cytosol] + Trehalose [extracellular space] → ADP [cytosol] + H+ [cytosol] + Phosphate [cytosol] + Trehalose [cytosol] | several | - | WP_076630597.1 and WP_076630598.1 and WP_076630600.1 | -
Tetradecanoate transport via proton symport | H+ [periplasm] + Tetradecanoate (n-C14:0) [periplasm] → H+ [cytosol] + Tetradecanoate (n-C14:0) [cytosol] | several | - | WP_076626413.1 | -
L-valine transport via ABC system | ATP [cytosol] + H2O [cytosol] + L-Valine [extracellular space] → ADP [cytosol] + H+ [cytosol] + Phosphate [cytosol] + L-Valine [cytosol] | several | - | WP_076626556.1 and WP_076626558.1 and WP_076626584.1 and WP_076629850.1 and WP_076629857.1 | -
D-xylose transport via ABC system | ATP [cytosol] + H2O [cytosol] + D-Xylose [extracellular space] → ADP [cytosol] + H+ [cytosol] + Phosphate [cytosol] + D-Xylose [cytosol] | several | - | (WP_076626192.1 and WP_076626335.1 and WP_076626614.1) or (WP_076630597.1 and WP_076630598.1 and WP_076630600.1) or (WP_076626154.1 and WP_076626156.1 and WP_076626157.1 and WP_076626451.1 and WP_076627162.1) | -
Zinc transport out via antiport | Zinc [cytosol] + H+ [extracellular space] + Potassium [extracellular space] → H+ [cytosol] + Potassium [cytosol] + Zinc [extracellular space] | several | - | WP_076628677.1 | -

Genes: WP_076629646.1, WP_076626556.1, WP_076626558.1, WP_076626584.1, WP_076629850.1, WP_076629857.1, WP_076628677.1, WP_076629231.1, WP_076626366.1, WP_076629429.1, WP_076626413.1, WP_076626529.1, WP_076627216.1, WP_076627893.1, WP_076629332.1, WP_076630207.1, WP_076629606.1, WP_076626333.1, WP_076626335.1, WP_076626613.1, WP_076630597.1, WP_076630598.1, WP_076630600.1, WP_076628409.1, WP_083957691.1, WP_076628812.1, WP_076628813.1, WP_076628814.1, WP_076628816.1, WP_076626381.1, WP_076627284.1, WP_076629023.1, WP_076630110.1, WP_076629813.1, WP_076629814.1, WP_076629815.1, WP_076630414.1, WP_076629259.1, WP_076629256.1, WP_076627326.1, WP_076627324.1, WP_076627325.1, WP_076630177.1, WP_076629701.1, WP_076629702.1, WP_076629703.1, WP_076629704.1, WP_076628061.1, WP_076629460.1, WP_076629461.1, WP_076630369.1, WP_076626192.1, WP_076626614.1, WP_076626154.1, WP_076626156.1, WP_076626157.1, WP_076626451.1, WP_076627162.1

Subsystem: Transport